# F511_40431 targets

Organism: Dorcoceras hygrometricum
Source: PlantRegMap
Method: promoter motif matches that lie in conserved elements or pass the FunTFBS conservation filter

Targets with a functional binding site (FunTFBS) (26):
F511_00925, F511_01415, F511_02449, F511_07761, F511_10187, F511_14591, F511_17617, F511_20102, F511_20110, F511_22246, F511_22791, F511_23415, F511_24739, F511_25565, F511_26922, F511_27208, F511_28173, F511_28690, F511_29142, F511_29316, F511_29464, F511_31465, F511_31547, F511_31879, F511_32260,
F511_36380

Targets with a motif in a conserved element (102):
F511_00224, F511_00495, F511_00571, F511_00840, F511_00995, F511_01276, F511_02034, F511_02333, F511_02624, F511_02879, F511_03320, F511_03354, F511_04531, F511_04568, F511_04653, F511_04656, F511_04694, F511_04733, F511_05136, F511_05834, F511_06488, F511_06645, F511_07456, F511_07675, F511_08247,
F511_08942, F511_09420, F511_09497, F511_09892, F511_10204, F511_10920, F511_11271, F511_11533, F511_11894, F511_12147, F511_12226, F511_12390, F511_12757, F511_13325, F511_13984, F511_14317, F511_15815, F511_15841, F511_17068, F511_17268, F511_17458, F511_17897, F511_18208, F511_18983, F511_19360,
F511_22022, F511_22421, F511_22781, F511_23321, F511_24116, F511_24412, F511_24449, F511_24450, F511_25745, F511_25908, F511_26135, F511_26599, F511_26763, F511_28190, F511_28670, F511_29123, F511_29535, F511_29609, F511_29784, F511_30197, F511_30204, F511_30384, F511_31293, F511_31448, F511_32379,
F511_32380, F511_32966, F511_33076, F511_33160, F511_33471, F511_33993, F511_34373, F511_34863, F511_35034, F511_35064, F511_35282, F511_35948, F511_36014, F511_37085, F511_37608, F511_37812, F511_38155, F511_39251, F511_39313, F511_39712, F511_40272, F511_41265, F511_41290, F511_41609, F511_41620,
F511_41656, F511_42126
